Organism: Oceanites oceanicus. Proteins placed by automatic annotation (unreviewed entries).

Sub-pathway: kynurenate from L-kynurenine
Step 1 of 2: kynurenine--oxoglutarate transaminase (EC 2.6.1.7); cysteine-S-conjugate beta-lyase (EC 4.4.1.13); kynurenine--glyoxylate transaminase (EC 2.6.1.63). Genes: Kyat3 (OCEOCE_R14774, A0A7K8UDX3)
  L-kynurenine + 2-oxoglutarate = kynurenate + L-glutamate + H2O [RHEA:65560]
  an S-substituted L-cysteine + H2O = a thiol + pyruvate + NH4(+) [RHEA:18121]
  L-kynurenine + glyoxylate = kynurenate + glycine + H2O [RHEA:65896]
  3-hydroxy-L-kynurenine + glyoxylate = xanthurenate + glycine + H2O [RHEA:65900]

Pathway: L-kynurenine degradation (amino-acid degradation) in Oceanites oceanicus.
